LPS lipid A biosynthesis in Dokdonella immobilis

Class: Bacterial outer membrane biogenesis. Proteins placed by automatic annotation (unreviewed entries).

Member: UDP-N-acetylglucosamine diphosphorylase (EC 2.7.7.23); glucosamine-1-phosphate N-acetyltransferase (EC 2.3.1.157). Genes: glmU (SAMN05216289_10277, A0A1I4VGV7)
  N-acetyl-alpha-D-glucosamine 1-phosphate + UTP + H(+) = UDP-N-acetyl-alpha-D-glucosamine + diphosphate [RHEA:13509]
  alpha-D-glucosamine 1-phosphate + acetyl-CoA = N-acetyl-alpha-D-glucosamine 1-phosphate + CoA + H(+) [RHEA:13725]
Member: UDP-3-O-(3-hydroxymyristoyl)glucosamine N-acyltransferase (EC 2.3.1.191). Genes: lpxD (SAMN05216289_12520, A0A1I4ZED6)
  a UDP-3-O-[(3R)-3-hydroxyacyl]-alpha-D-glucosamine + a (3R)-hydroxyacyl-[ACP] = a UDP-2-N,3-O-bis[(3R)-3-hydroxyacyl]-alpha-D-glucosamine + holo-[ACP] + H(+) [RHEA:53836]
Member: lipid-A-disaccharide synthase (EC 2.4.1.182). Genes: lpxB (SAMN05216289_12517, A0A1I4ZEY5)
  a lipid X + a UDP-2-N,3-O-bis[(3R)-3-hydroxyacyl]-alpha-D-glucosamine = a lipid A disaccharide + UDP + H(+) [RHEA:67828]
